AGORA2 Bifidobacterium animalis ERR2221385: Histidine metabolism
Organism: Bifidobacterium animalis ERR2221385
9 reactions and 9 genes.

1. ATP phosphoribosyltransferase (ATPPRT), EC 2.4.2.17
   ATP + 5-Phospho-alpha-D-ribose 1-diphosphate => Diphosphate + 1-(5-Phosphoribosyl)-ATP  (cytosol)
   Genes: ERR2221385.contigs.RAST.CDS.1378
   MetaNetX MNXR68424

2. phosphoribosyl-ATP pyrophosphatase (PRATPP), EC 3.6.1.31
   H2O + 1-(5-Phosphoribosyl)-ATP => H+ + Diphosphate + 1-(5-Phosphoribosyl)-AMP  (cytosol)
   Genes: ERR2221385.contigs.RAST.CDS.1388 and ERR2221385.contigs.RAST.CDS.1379
   MetaNetX MNXR4426

3. phosphoribosyl-AMP cyclohydrolase (PRAMPC), EC 3.5.4.19
   H2O + 1-(5-Phosphoribosyl)-AMP => 1-(5-Phosphoribosyl)-5-[(5-phosphoribosylamino)methylideneamino]imidazole-4-carboxamide  (cytosol)
   Genes: ERR2221385.contigs.RAST.CDS.1379 and ERR2221385.contigs.RAST.CDS.1388
   MetaNetX MNXR4424

4. 1-(5-phosphoribosyl)-5-[(5-phosphoribosylamino)methylideneamino)imidazole-4-carboxamide isomerase (PRMICI), EC 5.3.1.16
   1-(5-Phosphoribosyl)-5-[(5-phosphoribosylamino)methylideneamino]imidazole-4-carboxamide <=> 5-[(5-phospho-1-deoxyribulos-1-ylamino)methylideneamino]-1-(5-phosphoribosyl)imidazole-4-carboxamide  (cytosol)
   Genes: ERR2221385.contigs.RAST.CDS.395
   MetaNetX MNXR4439

5. Imidazole-glycerol-3-phosphate synthase (IG3PS), EC 2.4.2.-
   L-glutamine + 5-[(5-phospho-1-deoxyribulos-1-ylamino)methylideneamino]-1-(5-phosphoribosyl)imidazole-4-carboxamide => 5-Amino-1-(5-Phospho-D-ribosyl)imidazole-4-carboxamide + D-erythro-1-(Imidazol-4-yl)glycerol 3-phosphate + L-glutamate + H+  (cytosol)
   Genes: ERR2221385.contigs.RAST.CDS.396 and ERR2221385.contigs.RAST.CDS.1389
   MetaNetX MNXR31741

6. imidazoleglycerol-phosphate dehydratase (IGPDH), EC 4.2.1.19
   D-erythro-1-(Imidazol-4-yl)glycerol 3-phosphate => H2O + 3-(Imidazol-4-yl)-2-oxopropyl phosphate  (cytosol)
   Genes: ERR2221385.contigs.RAST.CDS.398
   MetaNetX MNXR3090

7. Histidinol-phosphate aminotransferase (EC 2.6.1.9) (HSTPTr)
   2-Oxoglutarate + L-Histidinol phosphate <=> L-glutamate + 3-(Imidazol-4-yl)-2-oxopropyl phosphate  (cytosol)
   Genes: ERR2221385.contigs.RAST.CDS.399 and unknown gene
   MetaNetX MNXR31722

8. L-histidinol:NAD+ oxidoreductase (HISTDOX)
   L-Histidinol + NAD+ <=> H+ + L-Histidinal + NADH  (cytosol)
   Genes: ERR2221385.contigs.RAST.CDS.400
   MetaNetX MNXR58251

9. L-histidinal:NAD+ oxidoreductase (HISTLOX)
   H2O + L-Histidinal + NAD+ => 2 H+ + L-histidine + NADH  (cytosol)
   Genes: ERR2221385.contigs.RAST.CDS.400
   MetaNetX MNXR59227

Genes: ERR2221385.contigs.RAST.CDS.1378, ERR2221385.contigs.RAST.CDS.400, ERR2221385.contigs.RAST.CDS.399, ERR2221385.contigs.RAST.CDS.396, ERR2221385.contigs.RAST.CDS.1389, ERR2221385.contigs.RAST.CDS.398, ERR2221385.contigs.RAST.CDS.1379, ERR2221385.contigs.RAST.CDS.1388, ERR2221385.contigs.RAST.CDS.395